Two-component system - Acidithiobacillus ferrooxidans ATCC 53993
KEGG pathway afe02020
Organism: Acidithiobacillus ferrooxidans ATCC 53993 (Prokaryotes > Bacteria > other Pseudomonadota > Acidithiobacillus)
Projected from a reference pathway through KEGG orthologs, so not all of it need apply to this organism.
Class: Environmental Information Processing > Signal transduction

Interactions and regulation (reference wiring, genes placed by orthology)
Key: -> activation, -| inhibition, => induced expression, =| repressed expression, --- binding, -+- dissociation, ..> indirect effect, -/- lost interaction, ... state change.
Orthophosphate is linked to Lferr_1152 [phoR] (relation type not given)
Lferr_1152 [phoR] -> Lferr_1151 [phoB] group (Lferr_1151 [phoB], Lferr_1918 [phoB], Lferr_1949 [phoB], Lferr_2550 [phoB]) (phosphorylation)
Potassium cation is linked to Lferr_0107 [envZ]/Lferr_1957 [envZ]/Lferr_2873 [envZ] (relation type not given)
Lferr_0107 [envZ]/Lferr_1957 [envZ]/Lferr_2873 [envZ] -> Lferr_0108 [ompR]/Lferr_1958 [ompR]/Lferr_2872 [ompR] (phosphorylation)
Potassium cation -> Lferr_1884 [kdpD]
Lferr_1884 [kdpD] -> Lferr_1883 [kdpE] (phosphorylation)
Lferr_1883 [kdpE] => Lferr_1885 [kdpA]/Lferr_2102 [kdpA]/Lferr_2104 [kdpA]; Lferr_1886 [kdpB]/Lferr_2101 [kdpB]; Lferr_1887 [kdpC]/Lferr_2100 [kdpC]
Lferr_1043 [glnD] -> Lferr_0591 [glnB]/Lferr_2086 [glnB]
Lferr_0591 [glnB]/Lferr_2086 [glnB] -> Lferr_2520 [glnL]
Lferr_2520 [glnL] -> Lferr_2519 [glnG] (phosphorylation)
Lferr_2519 [glnG] => Lferr_0626 [glnA]
Nitrogen is linked to Lferr_2520 [glnL] and Lferr_0024 [ntrY] (relation type not given)
Lferr_0024 [ntrY] -> Lferr_0025 [ntrX] (phosphorylation)
Lferr_0025 [ntrX] => Lferr_1244 [nifA]
Lferr_0363 [pilS] -> the complex of Lferr_0364 [pilR] + Lferr_2633 [rpoN] (phosphorylation)
the complex of Lferr_0364 [pilR] + Lferr_2633 [rpoN] => Lferr_0578 [pilA]
Hydrogen is linked to the complex of Lferr_0849 [hupU] + Lferr_0850 [hupV] (relation type not given)
Lferr_0610 [glrK]/Lferr_2570 [glrK] -> the complex of Lferr_0608 [glrR]/Lferr_2568 [glrR] + Lferr_2633 [rpoN] (phosphorylation)
Lferr_0848 [hupR] => Lferr_2881 [hyaA]; Lferr_2884 [hyaB]; Lferr_0173 [hyaC]/Lferr_2058 [hyaC]
Lferr_2735 [regB] -> Lferr_2736 [regA] (phosphorylation)
Lferr_2736 [regA] => Lferr_1630 [CYC]/Lferr_2076 [CYC]; Lferr_1244 [nifA]; Lferr_2351 [UQCRFS1]/Lferr_2707 [UQCRFS1]; Lferr_2352 [CYTB]/Lferr_2708 [CYTB]; Lferr_2353 [CYC1]/Lferr_2709 [CYC1]; Lferr_1070 [cydA]; Lferr_1069 [cydB]

Genes
Lferr_1152: integral membrane sensor signal transduction histidine kinase [K07636; EC 2.7.13.3]
Lferr_1151: two component transcriptional regulator, winged helix family [K07657]
Lferr_1918: putative two component transcriptional regulator, winged helix family [K07657]
Lferr_1949: putative two component transcriptional regulator, winged helix family [K07657]
Lferr_2550: putative two component transcriptional regulator, winged helix family [K07657]
Lferr_1153: phosphate ABC transporter, periplasmic phosphate-binding protein [K02040]
Lferr_1611: phosphate ABC transporter, periplasmic phosphate-binding protein [K02040]
Lferr_0107: integral membrane sensor signal transduction histidine kinase [K07638; EC 2.7.13.3]
Lferr_1957: integral membrane sensor signal transduction histidine kinase [K07638; EC 2.7.13.3]
Lferr_2873: integral membrane sensor signal transduction histidine kinase [K07638; EC 2.7.13.3]
Lferr_0108: two component transcriptional regulator, winged helix family [K07659]
Lferr_1958: two component transcriptional regulator, winged helix family [K07659]
Lferr_2872: two component transcriptional regulator, winged helix family [K07659]
Lferr_1117: protease Do [K04771; EC 3.4.21.107]
Lferr_1346: protease Do [K04771; EC 3.4.21.107]
Lferr_1760: efflux transporter, RND family, MFP subunit [K07799]
Lferr_2863: efflux transporter, RND family, MFP subunit [K07799]
Lferr_1761: acriflavin resistance protein [K07788]
Lferr_2862: acriflavin resistance protein [K07788]
Lferr_0170: outer membrane efflux protein [K07796]
Lferr_1619: outer membrane efflux protein [K07796]
Lferr_2062: outer membrane efflux protein [K07796]
Lferr_0174: conserved hypothetical protein [K07810]
Lferr_0199: conserved hypothetical protein [K07810]
Lferr_2057: conserved hypothetical protein [K07810]
Lferr_2407: conserved hypothetical protein [K07810]
Lferr_0171: efflux transporter, RND family, MFP subunit [K07798]
Lferr_1618: efflux transporter, RND family, MFP subunit [K07798]
Lferr_2061: efflux transporter, RND family, MFP subunit [K07798]
Lferr_0172: heavy metal efflux pump, CzcA family [K07787]
Lferr_1617: heavy metal efflux pump, CzcA family [K07787]
Lferr_2060: heavy metal efflux pump, CzcA family [K07787]
Lferr_1884: osmosensitive K+ channel signal transduction histidine kinase [K07646; EC 2.7.13.3]
Lferr_1883: two component transcriptional regulator, winged helix family [K07667]
Lferr_1885: potassium-transporting ATPase, A subunit [K01546]
Lferr_2102: potassium-transporting ATPase, A subunit [K01546]
Lferr_2104: potassium-transporting ATPase, A subunit [K01546]
Lferr_1886: K+-transporting ATPase, B subunit [K01547; EC 7.2.2.6]
Lferr_2101: K+-transporting ATPase, B subunit [K01547; EC 7.2.2.6]
Lferr_1887: potassium-transporting ATPase, C subunit [K01548]
Lferr_2100: potassium-transporting ATPase, C subunit [K01548]
Lferr_0001: chromosomal replication initiator protein DnaA [K02313]
Lferr_0622: peptidase M15D vanX D-ala-D-ala dipeptidase [K08641; EC 3.4.13.22]
Lferr_1632: fatty acid desaturase [K10255; EC 1.14.19.23, 1.14.19.45]
Lferr_0006: Spore coat U domain protein [K27078]
Lferr_0009: Spore coat U domain protein [K27078]
Lferr_0007: chaperone protein EcpD [K07346]
Lferr_0008: fimbrial biogenesis outer membrane usher protein [K07347]
Lferr_2332: Flp/Fap pilin component [K02651]
Lferr_2327: Flp pilus assembly protein CpaB [K02279]
Lferr_2326: type II and III secretion system protein [K02280]
Lferr_2325: response regulator receiver domain protein (CheY-like) [K02282]
Lferr_2324: type II secretion system protein E [K02283; EC 7.4.2.8]
Lferr_2323: type II secretion system protein [K12510]
Lferr_2322: type II secretion system protein [K12511]
Lferr_2321: Tetratricopeptide TPR_2 repeat protein [K27079]
Lferr_2319: membrane protein [K27080]
Lferr_1043: UTP-GlnB uridylyltransferase, GlnD [K00990; EC 2.7.7.59]
Lferr_0591: nitrogen regulatory protein P-II [K04751]
Lferr_2086: nitrogen regulatory protein P-II [K04751]
Lferr_2520: signal transduction histidine kinase, nitrogen specific, NtrB [K07708; EC 2.7.13.3]
Lferr_2519: nitrogen metabolism transcriptional regulator, NtrC, Fis Family [K07712]
Lferr_0626: glutamine synthetase, type I [K01915; EC 6.3.1.2]
Lferr_0024: integral membrane sensor signal transduction histidine kinase [K13598; EC 2.7.13.3]
Lferr_0025: two component, sigma54 specific, transcriptional regulator, Fis family [K13599]
Lferr_1244: transcriptional regulator, NifA, Fis Family [K02584]
Lferr_0029: two component, sigma54 specific, transcriptional regulator, Fis family [K07714]
Lferr_0363: signal transduction histidine kinase, nitrogen specific, NtrB [K02668; EC 2.7.13.3]
Lferr_0364: two component, sigma54 specific, transcriptional regulator, Fis family [K02667]
Lferr_2633: RNA polymerase, sigma 54 subunit, RpoN [K03092]
Lferr_0578: fimbrial protein [K02650]
Lferr_0610: integral membrane sensor signal transduction histidine kinase [K07711; EC 2.7.13.3]
Lferr_2570: integral membrane sensor signal transduction histidine kinase [K07711; EC 2.7.13.3]
Lferr_0608: two component, sigma54 specific, transcriptional regulator, Fis family [K07715]
Lferr_2568: two component, sigma54 specific, transcriptional regulator, Fis family [K07715]
Lferr_0849: NADH ubiquinone oxidoreductase 20 kDa subunit [K23548; EC 1.12.99.6]
Lferr_0850: Hydrogen:quinone oxidoreductase [K23549; EC 1.12.99.6]
Lferr_0848: two component, sigma54 specific, transcriptional regulator, Fis family [K19641]
Lferr_2881: hydrogenase (NiFe) small subunit HydA [K06282; EC 1.12.99.6]
Lferr_2884: nickel-dependent hydrogenase large subunit [K06281; EC 1.12.99.6]
Lferr_0173: cytochrome B561 [K03620]
Lferr_2058: cytochrome B561 [K03620]
Lferr_2735: integral membrane sensor signal transduction histidine kinase [K15011; EC 2.7.13.3]
Lferr_2736: two component transcriptional regulator, Fis family [K15012]
Lferr_2351: ubiquinol-cytochrome c reductase, iron-sulfur subunit [K00411; EC 7.1.1.8]
Lferr_2707: ubiquinol-cytochrome c reductase, iron-sulfur subunit [K00411; EC 7.1.1.8]
Lferr_2352: Cytochrome b/b6 domain [K00412]
Lferr_2708: Cytochrome b/b6 domain [K00412]
Lferr_2353: cytochrome c1 [K00413]
Lferr_2709: cytochrome c1 [K00413]
Lferr_1630: cytochrome c class I [K08738]
Lferr_2076: cytochrome c class I [K08738]
Lferr_1070: cytochrome bd ubiquinol oxidase subunit I [K00425; EC 7.1.1.7]
Lferr_1069: cytochrome d ubiquinol oxidase, subunit II [K00426; EC 7.1.1.7]
Lferr_0729: type I secretion outer membrane protein, TolC family [K12340]
Lferr_1759: outer membrane efflux protein [K12340]
Lferr_1827: outer membrane efflux protein [K12340]
Lferr_2001: outer membrane efflux protein [K12340]
Lferr_2864: outer membrane efflux protein [K12340]
Lferr_2589: polysaccharide export protein [K01991]
Lferr_1666: autoinducer synthesis protein [K13061; EC 2.3.1.184]
